Organism: Soehngenia longivitae. Proteins placed by automatic annotation (unreviewed entries).

Member: molybdopterin molybdotransferase (EC 2.10.1.1). Genes: E4100_02055 (A0A4Z0D8Y9), E4100_02060 (A0A4Z0D971)
  adenylyl-molybdopterin + molybdate = Mo-molybdopterin + AMP + H(+) [RHEA:35047]
Member: GTP 3',8-cyclase (EC 4.1.99.22). Genes: moaA (E4100_02065, A0A4Z0D950)
  GTP + AH2 + S-adenosyl-L-methionine = (8S)-3',8-cyclo-7,8-dihydroguanosine 5'-triphosphate + 5'-deoxyadenosine + L-methionine + A + H(+) [RHEA:49576]
Member: cyclic pyranopterin monophosphate synthase (EC 4.6.1.17). Genes: moaC (E4100_02070, A0A4Z0D930)
  (8S)-3',8-cyclo-7,8-dihydroguanosine 5'-triphosphate = cyclic pyranopterin phosphate + diphosphate [RHEA:49580]
Other members. Genes: E4100_02000 (A0A4Z0D8X8)

Pathway: molybdopterin biosynthesis (cofactor biosynthesis) in Soehngenia longivitae.
